(R)-pantothenate biosynthesis in Musicola paradisiaca Ech703

Class: Cofactor biosynthesis. Proteins placed by automatic annotation (unreviewed entries).

Sub-pathway: (R)-pantoate from 3-methyl-2-oxobutanoate
Step 1 of 2: 3-methyl-2-oxobutanoate hydroxymethyltransferase (EC 2.1.2.11). Genes: panB (Dd703_2823, C6CB72)
  (6R)-5,10-methylene-5,6,7,8-tetrahydrofolate + 3-methyl-2-oxobutanoate + H2O = 2-dehydropantoate + (6S)-5,6,7,8-tetrahydrofolate [RHEA:11824]
Step 2 of 2: 2-dehydropantoate 2-reductase (EC 1.1.1.169). Genes: Dd703_2889 (C6CBD6), Dd703_0942 (C6CBG4)
  (R)-pantoate + NADP(+) = 2-dehydropantoate + NADPH + H(+) [RHEA:16233]

Sub-pathway: beta-alanine from L-aspartate
Step 1 of 1: aspartate 1-decarboxylase (EC 4.1.1.11). Genes: panD (Dd703_2825, C6CB74)
  L-aspartate + H(+) = beta-alanine + CO2 [RHEA:19497]

Sub-pathway: (R)-pantothenate from (R)-pantoate and beta-alanine
Step 1 of 1: pantoate--beta-alanine ligase (AMP-forming) (EC 6.3.2.1). Genes: panC (Dd703_2824, C6CB73)
  (R)-pantoate + beta-alanine + ATP = (R)-pantothenate + AMP + diphosphate + H(+) [RHEA:10912]
